Organism: Homo sapiens

Components:
- POLA1 (DNA polymerase alpha catalytic subunit, UniProt P09884)
- PRIM1 (DNA primase small subunit, UniProt P49642)
- PRIM2 (DNA primase large subunit, UniProt P49643)
- POLA2 (DNA polymerase alpha subunit B, UniProt Q14181)
- PRMT2IP (PRMT2-interacting protein, UniProt Q6ZRI6)
- PRR12 (Proline-rich protein 12, UniProt Q9ULL5)

hu.MAP: huMAP3_07961.1
Evidence: machine learning method evidence used in automatic assertion (ECO:0008004)

Complex: Predicted complex POLA1-POLA2-PRIM1-PRIM2 and others
Complex Portal accession: CPX-15599